RNA degradation - Baudoinia panamericana
KEGG pathway bcom03018
Organism: Baudoinia panamericana (Eukaryotes > Fungi > Ascomycetes > Dothideomycetes)
Genes are placed on KEGG's reference pathway by orthology. The organism may not use every step.
Only part of this genome's gene assignments is listed here.
Class: Genetic Information Processing > Folding, sorting and degradation

Interactions and regulation (reference wiring, genes placed by orthology):
Key: -> activation, -| inhibition, => induced expression, =| repressed expression, --- binding, -+- dissociation, ..> indirect effect, -/- lost interaction, ... state change.
BAUCODRAFT_119247 [PAN2] --- BAUCODRAFT_151644 [PAN3]
BAUCODRAFT_86883 [PABPC] -> BAUCODRAFT_151644 [PAN3] (binding/association)
BAUCODRAFT_86883 [PABPC] -> BAUCODRAFT_67865 [CNOT7_8]

Genes:
BAUCODRAFT_257650: hypothetical protein [K00850; EC 2.7.1.11]
BAUCODRAFT_59256: hypothetical protein [K01148; EC 3.1.13.4]
BAUCODRAFT_39546: hypothetical protein [K01689; EC 4.2.1.11]
BAUCODRAFT_122885: hypothetical protein [K03514; EC 2.7.7.19]
BAUCODRAFT_49110: hypothetical protein [K03514; EC 2.7.7.19]
BAUCODRAFT_146018: hypothetical protein [K03678]
BAUCODRAFT_78185: hypothetical protein [K03679]
BAUCODRAFT_67161: hypothetical protein [K03681]
BAUCODRAFT_113971: hypothetical protein [K04043]
BAUCODRAFT_435612: hypothetical protein [K04077; EC 5.6.1.7]
BAUCODRAFT_426426: hypothetical protein [K07573]
BAUCODRAFT_348503: hypothetical protein [K10643; EC 2.3.2.27]
BAUCODRAFT_352759: hypothetical protein [K11600]
BAUCODRAFT_119247: hypothetical protein [K12571; EC 3.1.13.4]
BAUCODRAFT_151644: hypothetical protein [K12572]
BAUCODRAFT_38608: hypothetical protein [K12580]
BAUCODRAFT_67865: hypothetical protein [K12581]
BAUCODRAFT_78928: hypothetical protein [K12584; EC 3.6.1.59]
BAUCODRAFT_29619: hypothetical protein [K12585; EC 3.1.13.-]
BAUCODRAFT_555446: hypothetical protein [K12586]
BAUCODRAFT_60118: hypothetical protein [K12587]
BAUCODRAFT_201970: hypothetical protein [K12589]
BAUCODRAFT_41389: hypothetical protein [K12590]
BAUCODRAFT_366269: hypothetical protein [K12591; EC 3.1.13.-]
BAUCODRAFT_32044: hypothetical protein [K12592]
BAUCODRAFT_147755: hypothetical protein [K12598; EC 5.6.2.6]
BAUCODRAFT_37952: hypothetical protein [K12599; EC 5.6.2.6]
BAUCODRAFT_374081: hypothetical protein [K12600]
BAUCODRAFT_147283: hypothetical protein [K12601]
BAUCODRAFT_63084: hypothetical protein [K12603; EC 3.1.13.4]
BAUCODRAFT_159617: hypothetical protein [K12604]
BAUCODRAFT_26655: hypothetical protein [K12605]
BAUCODRAFT_29706: hypothetical protein [K12606]
BAUCODRAFT_104610: hypothetical protein [K12608]
BAUCODRAFT_533144: hypothetical protein [K12609]
BAUCODRAFT_120963: hypothetical protein [K12613; EC 3.6.1.62]
BAUCODRAFT_371348: hypothetical protein [K12614; EC 5.6.2.7]
BAUCODRAFT_121095: hypothetical protein [K12615]
BAUCODRAFT_38626: hypothetical protein [K12617]
BAUCODRAFT_34961: hypothetical protein [K12620]
BAUCODRAFT_138202: hypothetical protein [K12622]
BAUCODRAFT_122769: hypothetical protein [K12623]
BAUCODRAFT_127288: hypothetical protein [K12624]
BAUCODRAFT_287708: hypothetical protein [K12626]
BAUCODRAFT_118700: hypothetical protein [K12627]
BAUCODRAFT_86883: hypothetical protein [K13126]
BAUCODRAFT_261696: hypothetical protein [K14442; EC 5.6.2.6]
